pyrimidine ribonucleotides interconversion

Organism: Ostreococcus lucimarinus
Source: OlucimarinusCyc enzyme list, placed on PMN pathways by enzyme name (computationally predicted pathway/genome database)

Identifier: PWY-5687
Synonyms: pyrimidine biosynthesis
Pathway class: Pyrimidine Nucleotide Biosynthesis
Linked pathways: UMP -> UMP biosynthesis I

Summary (from the reference record of this pathway):
General Background Pyrimidine and purine nucleotides represent fundamental compounds central to both primary metabolism and many aspects of secondary plant metabolism. Involved in many cellular processes, pyrimidines are considered of vital importance for growth, development and reproduction [PMID 16669783, 9576794]. The de novo biosynthesis of pyrimidine ribonucleotides gives rise to uridine-5'-phosphate (UMP) from which all other pyrimidines within the cell are derived. Further phosphotransfer and nucleotide modification reactions (illustrated in this pathway) convert the monophosphate to diphosphate and triphosphate nucleotides. UDP is of special importance as it serves as a glycosyl carrier in a plethora of reactions involved in many primary and secondary metabolism pathways. About This Pathway The pyrimidine nucleotide metabolism enclosing phosphotransfer and nucleotide modification routes appears to connect to a network of interacting metabolic pathways involved in growth and development which is not well understood [PMID 15561724]. The first enzyme of the pathway, uridylate kinase, catalyzes the phosphorylation of UMP to form UDP. The enzyme from plants catalyzes both the formation of UDP and CDP from their corresponding monophosphates, and was thus named UMP/CMP kinase [PMID 15604701]. The conserved glycine-rich sequence GGPG(S/A)GK, a hallmark for all eukaryotic monophosphokinases [PMID 17143579], has been found of significant importance for ATP binding and enzyme catalysis [PMID 1303803]. The next enzyme in the pathway, nucleoside diphosphate kinase (NDK), catalyzes a reaction in which the terminal phosphate of a nucleoside-triphosphate is transferred to a nucleoside-diphosphate - in this case, the transfer of a phosphate from ATP to UDP, forming UTP. The enzyme has a broad substrate specificity, and is involved in the biosynthesis of several nucleoside-triphosphates, including formation of CTP from CDP. In Arabidopsis thaliana the enzyme is encoded by a small gene family and has been demonstrated to mediate polar auxin transport in plants [PMID 15927941] and interact with other proteins conferring stress tolerance [PMID 12506203]. Interconversion between thymidine and cytidine nucleosides is made possible by the glutamine (or ammonia)-dependnet enzyme CTP synthetase.

Steps:
1. 2 H2O + UTP => 2 H+ + 2 phosphate + UMP (EC 3.6.1.5; RXN-12199)
   no enzyme is linked to this step in the database
   follows step 5
2. UDP + H2O => phosphate + UMP + H+ (EC 3.6.1.6; RXN-12197)
   no enzyme is linked to this step in the database
   follows step 3
3. ATP + UMP => ADP + UDP (EC 2.7.4.22, 2.7.4.14; RXN-12002)
   enzyme: UMP kinase, encoded by FGENESH1_PM.C_CHR_15000038, E_GWEUK.1.674.1
   follows step 1
4. H2O + UTP => H+ + phosphate + UDP (EC 3.6.1.15; RXN-12196)
   no enzyme is linked to this step in the database
   follows step 5
5. ATP + UDP => ADP + UTP (EC 2.7.4.6; UDPKIN-RXN)
   no enzyme is linked to this step in the database
   follows step 3
6. ATP + UTP + L-glutamine + H2O => 2 H+ + ADP + phosphate + CTP + L-glutamate (EC 6.3.4.2; CTPSYN-RXN)
   enzyme: CTP synthetase, encoded by EUGENE.0100010387
7. H2O + CTP => H+ + phosphate + CDP (EC 3.6.1.15; RXN-12195)
   no enzyme is linked to this step in the database
8. ADP + CTP => ATP + CDP (EC 2.7.4.6; CDPKIN-RXN)
   no enzyme is linked to this step in the database
   follows step 6
9. CDP + H2O => phosphate + CMP + H+ (EC 3.6.1.6; RXN-12198)
   no enzyme is linked to this step in the database
   follows step 7, 11
10. 2 H2O + CTP => 2 H+ + 2 phosphate + CMP (EC 3.6.1.5; RXN-12200)
   no enzyme is linked to this step in the database
   follows step 6
11. ATP + CMP <=> ADP + CDP (EC 2.7.4.14, 2.7.4.25; RXN-11832)
   enzyme: CMP kinase, encoded by E_GWEUK.1.674.1
   follows step 9

Genes (3): FGENESH1_PM.C_CHR_15000038, E_GWEUK.1.674.1, EUGENE.0100010387
